Organism: Telmatocola sphagniphila. Proteins placed by automatic annotation (unreviewed entries).

Other members. Genes: KIH39_00305 (A0A8E6B5R3), KIH39_04425 (A0A8E6EU24)

Pathway: purine nucleoside salvage (purine metabolism) in Telmatocola sphagniphila.
